Organism: Adhaeribacter radiodurans KUDC8001, genome GCF_014075995.1 (Bacteroidota); 5 of 7 orthologous groups of one pathway present.

- SsuD, Pyrimidine monooxygenase RutA (COG2141; EC 1.14.99.46): HUW48_RS04010 (WP_182414445.1, 353 aa), HUW48_RS07040 (WP_182415006.1, 348 aa), HUW48_RS09310 (WP_182415412.1, 351 aa)
  (1) uracil + FMNH2 + NADH + O2 = (Z)-3-ureidoacrylate + FMN + NAD(+) + H2O + H(+). (2) thymine + FMNH2 + NADH + O2 = (Z)-2-methylureidoacrylate + FMN + NAD(+) + H2O + H(+)
- PncA, Ureidoacrylate amidohydrolase (COG1335; EC 3.5.1.110): HUW48_RS15690 (WP_182411847.1, 202 aa)
  (1) (Z)-3-ureidoacrylate + H2O + H(+) = (Z)-3-aminoacrylate + NH4(+) + CO2. (2) (Z)-2-methylureidoacrylate + H2O + H(+) = (Z)-2-methylaminoacrylate + NH4(+) + CO2
- RidA, Enamine deaminase RidA (COG0251; EC 3.5.99.10): HUW48_RS02890 (WP_182414243.1, 153 aa), HUW48_RS03975 (WP_182414440.1, 155 aa), HUW48_RS07045 (WP_182415007.1, 153 aa), HUW48_RS15960 (WP_182411901.1, 131 aa), HUW48_RS23925 (WP_182413329.1, 153 aa), HUW48_RS24575 (WP_182413447.1, 128 aa), HUW48_RS25510 (WP_182413614.1, 154 aa)
  (1) 2-iminobutanoate + H2O = 2-oxobutanoate + NH4(+). (2) 2-iminopropanoate + H2O = pyruvate + NH4(+)
- NfnB, Malonic semialdehyde reductase (COG0778; EC 1.1.1.298): HUW48_RS12950 (WP_182416071.1, 210 aa)
  3-hydroxypropanoate + NADP(+) = 3-oxopropanoate + NADPH + H(+)
- YdfG, 3-hydroxy acid dehydrogenase (COG4221; 1.1.1.298;EC 1.1.1.381): HUW48_RS07825 (WP_182415148.1, 249 aa), HUW48_RS13765 (WP_182416219.1, 142 aa)
  3-hydroxypropanoate + NADP(+) = 3-oxopropanoate + NADPH + H(+); L-allo-threonine + NADP(+) = aminoacetone + CO2 + NADPH
Not found in this genome: RutF (COG1853), UraA (COG2233)

Pathway or system: Pyrimidine degradation.
